Inositol phosphate metabolism - Pedobacter sp. KBS0701
KEGG pathway pek00562
Organism: Pedobacter sp. KBS0701 (Prokaryotes > Bacteria > Bacteroidota > Pedobacter)
Projected from a reference pathway through KEGG orthologs, so not all of it need apply to this organism.
Class: Metabolism > Carbohydrate metabolism

Reactions
1D-myo-Inositol 3-phosphate => myo-Inositol. 1D-myo-Inositol 3-phosphate + H2O <=> myo-Inositol + Orthophosphate (R01187, EC 3.1.3.25). Catalysed by myo-inositol-1(or 4)-monophosphatase: FFJ24_012425.
1-Phosphatidyl-D-myo-inositol => Inositol 1-phosphate. 1-Phosphatidyl-D-myo-inositol + H2O <=> Inositol 1-phosphate + 1,2-Diacyl-sn-glycerol (R03332, EC 3.1.4.3). Catalysed by phospholipase C: FFJ24_022015.
Inositol 1-phosphate => myo-Inositol. Inositol 1-phosphate + H2O <=> myo-Inositol + Orthophosphate (R01185, EC 3.1.3.25). Catalysed by myo-inositol-1(or 4)-monophosphatase: FFJ24_012425.
1D-myo-Inositol 3-phosphate => 1-Phosphatidyl-1D-myo-inositol 3-phosphate. 1D-myo-Inositol 3-phosphate + CDP-diacylglycerol <=> 1-Phosphatidyl-1D-myo-inositol 3-phosphate + CMP (R13328, EC 2.7.8.-). Catalysed by phosphatidylinositol phosphate synthase: FFJ24_013930.
myo-Inositol 4-phosphate => myo-Inositol. myo-Inositol 4-phosphate + H2O <=> myo-Inositol + Orthophosphate (R01186, EC 3.1.3.25). Catalysed by myo-inositol-1(or 4)-monophosphatase: FFJ24_012425.
Phytic acid => D-myo-Inositol 1,2,4,5,6-pentakisphosphate. Phytic acid + H2O <=> D-myo-Inositol 1,2,4,5,6-pentakisphosphate + Orthophosphate (R03371, EC 3.1.3.8). Catalysed by 3-phytase: FFJ24_013975.
D-Glucose 6-phosphate <=> 1D-myo-Inositol 3-phosphate (R07324, EC 5.5.1.4). Catalysed by myo-inositol-1-phosphate synthase: FFJ24_013950.
